Flp/Tad pili in Arachnia propionica F0230a

Genome GCF_000277715.1 (Actinomycetota); 5 of 12 orthologous groups present.

- CpaE, Flp/Tad pilus assembly ATPase CpaE/TadZ, contains N-terminal REC/TadZ_N domain (COG4963): HMPREF9154_RS01815 (WP_157682451.1, 340 aa)
- CpaF, Flp/Tad pilus assembly ATPase CpaF/TadA (COG4962): HMPREF9154_RS01820 (WP_014845505.1, 379 aa), HMPREF9154_RS04120 (WP_014845947.1, 476 aa)
- TadB, Flp/Tad pilus assembly platform protein TadB (COG4965): HMPREF9154_RS01825 (WP_014845506.1, 336 aa), HMPREF9154_RS04115 (WP_014845946.1, 283 aa)
- TadC, Flp/Tad pilus assembly platform protein TadC (COG2064): HMPREF9154_RS01830 (WP_051014900.1, 203 aa), HMPREF9154_RS04110 (WP_014845945.1, 294 aa)
- TadD, Flp/Tad pilus assembly pilotin TadD, contains TPR repeats (COG5010): HMPREF9154_RS08865 (WP_014846850.1, 349 aa)
Not found in this genome: CpaA (COG4960), CpaB (COG3745), CpaC (COG4964), Flp (COG3847), RcpB (COG6008), TadE (COG4961), TadF (COG6007)
